otospondylomegaepiphyseal dysplasia, autosomal dominant
Mus musculus, Rat Genome Database disease ontology annotations

An osteochondrodysplasia that is characterized by by autosomal dominant inheritance of mutations in the COL11A2 gene.

Identifier: DOID:0080677
Synonyms: heterozygous OSMED; heterozygous otospondylomegaepiphyseal dysplasia; OSMEDA; Pierre Robin syndrome with fetal chondrodysplasia; Stickler syndrome nonocular type; Stickler syndrome, type 3
Parent terms: is a autosomal dominant disease; is a Stickler syndrome; is a Weissenbacher-Zweymuller syndrome
Evidence codes: ISO sequence orthology

Genes annotated directly (2):
- Col11a2 (collagen, type XI, alpha 2): ISO from CTD; ISO from OMIM; ISO from ClinVar PMID:10677296; 1 more
- Col2a1 (collagen, type II, alpha 1): ISO from ClinVar PMID:25741868
